Pathway: Glycosaminoglycan degradation - Dermatophagoides pteronyssinus (European house dust mite)
KEGG pathway dpte00531
Organism: Dermatophagoides pteronyssinus (European house dust mite) (Eukaryotes > Animals > other Arthropods > Chelicerates)
Genes are placed on KEGG's reference pathway by orthology. The organism may not use every step.
Class: Metabolism > Glycan biosynthesis and metabolism

Keratan sulfate degradation (module M00079, partly present)
1. Keratan sulfate => (Gal)2 (GlcNAc)2 (S)3. Reaction R07805. No gene is listed for this step.
2. (Gal)2 (GlcNAc)2 (S)3 => (Gal)2 (GlcNAc)2 (S)2. G01945 + H2O <=> G01977 + Sulfate (R07806, EC 3.1.6.4). Catalysed by N-acetylgalactosamine-6-sulfatase: 113792048.
3. (Gal)2 (GlcNAc)2 (S)2 => (Gal)1 (GlcNAc)2 (S)2. G01977 + H2O <=> G13073 + D-Galactose (R07807, EC 3.2.1.23). Catalysed by beta-galactosidase: 113789171, Ect3 (113794549).
4. (Gal)1 (GlcNAc)2 (S)2 => (Gal)1 (GlcNAc)2 (S)1. Reaction R07808. No gene is listed for this step.
5. (Gal)1 (GlcNAc)2 (S)1 => (Gal)1 (GlcNAc)1 (S)1. G13074 + H2O <=> G01391 + N-Acetyl-D-glucosamine (R07809, EC 3.2.1.52). Catalysed by hexosaminidase: 113791150, 113793232, 113795429.
  Alternative to steps 4-5: (Gal)1 (GlcNAc)2 (S)2 => (Gal)1 (GlcNAc)1 (S)1. G13073 + H2O <=> G01391 + N-Acetyl-D-glucosamine 6-sulfate (R07810, EC 3.2.1.52). Catalysed by hexosaminidase: 113791150, 113793232, 113795429.

Further reactions
  (GlcA)2 (GlcN)1 (GlcNAc)1 (S)2 => (GlcA)2 (GlcNAc)2 (S)2. Acetyl-CoA + G13037 <=> CoA + G13038 (R07815, EC 2.3.1.78). Catalysed by heparan-alpha-glucosaminide N-acetyltransferase: Hgsnat (113798298).
  (GlcA)2 (GlcNAc)1 (S)1 => (GlcA)1 (GlcNAc)1 (S)1. G13040 + H2O <=> G09660 + D-Glucuronate (R07818, EC 3.2.1.31). Catalysed by beta-glucuronidase: 113794176.
  (GlcA)2 (GlcNAc)2 => (GlcA)1 (GlcNAc)2. G00526 + H2O <=> G00711 + D-Glucuronate (R10830, EC 3.2.1.31). Catalysed by beta-glucuronidase: 113794176.
